# Nucleotide metabolism > deoxynucleotides > catabolism > dCMP deaminase

Organism: Oryza brachyantha
Source: MapMan bin assignment (PLAZA 5.0)

Genes assigned to this bin (1):
- LOC102708661 (deoxycytidylate deaminase)

Identifier: 6.3.3.1
Parent bin: Nucleotide metabolism > deoxynucleotides > catabolism
